# Tetracycline biosynthesis - Streptomyces marincola
KEGG pathway smao00253
Organism: Streptomyces marincola (Prokaryotes > Bacteria > Actinomycetota > Streptomyces)
The steps and any description are KEGG's general ones. This genome's genes are matched to them by orthology.
Class: Metabolism > Metabolism of terpenoids and polyketides

Reactions:
Malonyl-CoA + Malonamoyl-[acyl-carrier protein] => 18-Carbamoyl-3,5,7,9,11,13,15,17-octaoxooctadecanoyl-[acp]. Malonamoyl-[acyl-carrier protein] + 8 Malonyl-CoA <=> 18-Carbamoyl-3,5,7,9,11,13,15,17-octaoxooctadecanoyl-[acp] + 8 CO2 + 8 CoA (R11516, EC 2.3.1.260). Catalysed by minimal PKS ketosynthase (KS/KS alpha): CAG99_12130; minimal PKS chain-length factor (CLF/KS beta): CAG99_12135; minimal PKS acyl carrier protein: CAG99_12175.
18-Carbamoyl-3,5,7,9,11,13,15,17-octaoxooctadecanoyl-[acp] => C-9 Reduced nonaketamide. 18-Carbamoyl-3,5,7,9,11,13,15,17-octaoxooctadecanoyl-[acp] + NADPH + H+ <=> C-9 Reduced nonaketamide + NADP+ (R06642, EC 1.1.1.-). Catalysed by ketoreductase: CAG99_12140.

Other genes on the map:
CAG99_27175: hypothetical protein [K21297; EC 1.5.1.36]
